Organism: Pusillimonas T7-7, genome GCF_000209655.1 (Betaproteobacteria); 4 of 9 orthologous groups of one pathway present.

- PncB, Nicotinate phosphoribosyltransferase (COG1488; EC 6.3.4.21): PT7_RS08345 (WP_041683151.1, 391 aa)
- NadD, Nicotinate mononucleotide adenylyltransferase (COG1057; EC 2.7.7.18): PT7_RS07590 (WP_013742634.1, 200 aa)
- NadE, NAD+ synthase (COG0171; EC 6.3.1.5): PT7_RS11590 (WP_041683254.1, 277 aa)
- PncC, Nicotinamide mononucleotide deamidase (COG1546; EC 3.5.1.42): PT7_RS17720 (WP_013744691.1, 168 aa)
Not found in this genome: NadB (COG0029), NadA (COG0379), NadC (COG0157), NadR (COG1056), NadR3 (COG3172)

Pathway or system: NAD biosynthesis.
